# Vesicle trafficking > post-Golgi trafficking > target membrane fusion > membrane fusion complexes > Qbc-type SNARE components

Organism: Avicennia marina
Source: MapMan bin assignment (PLAZA 5.0)

Vesicle trafficking > post-Golgi trafficking > target membrane fusion > membrane fusion complexes > Qbc-type SNARE components > SNAP25-group component (3):
MSTRG.4466, MSTRG.740, MSTRG.22970

Identifier: 22.3.5.1.3
Parent bin: Vesicle trafficking > post-Golgi trafficking > target membrane fusion > membrane fusion complexes
Child terms with annotated genes: Vesicle trafficking > post-Golgi trafficking > target membrane fusion > membrane fusion complexes > Qbc-type SNARE components > SNAP25-group component (3)
